Sulfur metabolism in Kluyveromyces marxianus
Subsystem of Kluyveromyces_marxianus (Yeast-Species-GEMs, models), a genome-scale metabolic model of Kluyveromyces marxianus. It holds 16 reactions and 18 genes.

1. ATP adenylyltransferase (r_0223), EC 2.7.7.5, 2.7.7.53
   ADP + GTP + H+ → P1-(5'-adenosyl),P4-(5'-guanosyl) tetraphosphate + phosphate  (cytoplasm)
   Genes: APA1 [YCL050C]

2. ATP adenylyltransferase (r_0224), EC 2.7.7.5, 2.7.7.53
   GDP + GTP + H+ → P(1),P(4)-bis(5'-guanosyl) tetraphosphate + phosphate  (cytoplasm)
   Genes: APA1 [YCL050C]

3. O-acetylhomoserine (thiol)-lyase (r_0812), EC 2.5.1.47, 2.5.1.49
   methanethiol + O-acetyl-L-homoserine → acetate + H+ + L-methionine  (cytoplasm)
   Genes: MET17 [W0T8A1_KLUMD]

4. sulfate adenylyltransferase (r_1025), EC 2.7.7.4
   ATP + H+ + sulphate → 5'-adenylyl sulfate + diphosphate  (cytoplasm)
   Genes: MET3 [W0TFG9_KLUMD]

5. adenylyl-sulfate kinase (r_0154), EC 2.7.1.25
   5'-adenylyl sulfate + ATP → 3'-phospho-5'-adenylyl sulfate + ADP + H+  (cytoplasm)
   Genes: MET14 [W0T7J3_KLUMD]

6. phosphoadenylyl-sulfate reductase (thioredoxin) (r_0883), EC 1.8.4.8
   3'-phospho-5'-adenylyl sulfate + TRX1 → adenosine 3',5'-bismonophosphate + 2 H+ + sulphite + TRX1 disulphide  (cytoplasm)
   Genes: (TRX2 [W0TE88_KLUMD] and MET16 [W0TIY9_KLUMD]) or (TRX1 [YLR043C] and MET16 [W0TIY9_KLUMD])

7. 3',5'-bisphosphate nucleotidase (r_0032), EC 3.1.3.7
   adenosine 3',5'-bismonophosphate + H2O → AMP + phosphate  (cytoplasm)
   Genes: MET22 [W0TDX5_KLUMD]

8. sulfite reductase (NADPH2) (r_1027), EC 1.8.1.2
   5 H+ + 3 NADPH + sulphite → 3 H2O + hydrogen sulfide + 3 NADP(+)  (cytoplasm)
   Genes: MET10 [W0TCH5_KLUMD] and MET5 [W0TBW6_KLUMD]

9. cysteine synthase (r_0312), EC 2.5.1.47, 2.5.1.49
   hydrogen sulfide + O-acetyl-L-serine → acetate + H+ + L-cysteine  (cytoplasm)
   Genes: MET17 [W0T8A1_KLUMD]

10. cystathionine gamma-synthase (r_0311), EC 2.5.1.48
   L-cysteine + O-acetyl-L-homoserine → acetate + H+ + L-cystathionine  (cytoplasm)
   Genes: STR2 [YJR130C]

11. O-acetylhomoserine (thiol)-lyase (r_0813), EC 2.5.1.47, 2.5.1.49
   hydrogen sulfide + O-acetyl-L-homoserine → acetate + H+ + L-homocysteine  (cytoplasm)
   Genes: MET17 [W0T8A1_KLUMD]

12. sulfate adenylyltransferase (ADP) (r_1026), EC 2.7.7.5, 2.7.7.53
   ADP + H+ + sulphate → 5'-adenylyl sulfate + phosphate  (cytoplasm)
   Genes: APA1 [YCL050C]

13. (R)-lactate:ferricytochrome-c 2-oxidoreductase (r_0001), EC 1.1.2.4, 1.1.99.-
   (R)-lactate [cytoplasm] + 2 ferricytochrome c [mitochondrion] → 2 ferrocytochrome c [mitochondrion] + pyruvate [cytoplasm]
   Genes: (DLD1 [W0TC20_KLUMD] and CYC7 [W0TBU7_KLUMD]) or (DLD1 [W0TC20_KLUMD] and CYC1 [YJR048W]) or (CYC7 [W0TBU7_KLUMD] and DLD3 [YEL071W]) or (DLD3 [YEL071W] and CYC1 [YJR048W])

14. ferrocytochrome-c:hydrogen-peroxide oxidoreductase (r_0437), EC 1.11.1.5
   2 ferrocytochrome c + hydrogen peroxide → 2 ferricytochrome c + 2 H2O  (mitochondrion)
   Genes: (CYC7 [W0TBU7_KLUMD] and CCP1 [W0TFP1_KLUMD]) or (CYC1 [YJR048W] and CCP1 [W0TFP1_KLUMD])

15. (R)-lactate:ferricytochrome-c 2-oxidoreductase (r_0002), EC 1.1.2.4, 1.1.99.-
   (R)-lactate + 2 ferricytochrome c → 2 ferrocytochrome c + pyruvate  (mitochondrion)
   Genes: (DLD2 [W0TFC1_KLUMD] and CYC7 [W0TBU7_KLUMD]) or (DLD2 [W0TFC1_KLUMD] and CYC1 [YJR048W])

16. (S)-lactate:ferricytochrome-c 2-oxidoreductase (r_0004), EC 1.1.2.3
   (S)-lactate [cytoplasm] + 2 ferricytochrome c [mitochondrion] → 2 ferrocytochrome c [mitochondrion] + pyruvate [cytoplasm]
   Genes: (CYC7 [W0TBU7_KLUMD] and CYB2 [W0T5A6_KLUMD]) or (CYC1 [YJR048W] and CYB2 [W0T5A6_KLUMD])

Genes: DLD1, CYC7, CYC1, DLD3, DLD2, CYB2, MET22, MET14, APA1, STR2, MET17, CCP1, TRX2, MET16, TRX1, MET3, MET10, MET5